Methionine biosynthesis in Cellulophaga algicola DSM 14237

Genome GCF_000186265.1 (Bacteroidota); 8 of 10 orthologous groups present.

- ThrA, Homoserine dehydrogenase (COG0460; EC 1.1.1.3): CELAL_RS10745 (WP_013550933.1, 1128 aa), CELAL_RS14600 (WP_013551665.1, 814 aa)
- MetC, Cystathionine gamma-synthase (COG0626; EC 2.5.1.48): CELAL_RS06000 (WP_013550007.1, 384 aa), CELAL_RS10750 (WP_148229671.1, 388 aa), CELAL_RS16250 (WP_013551981.1, 613 aa), CELAL_RS16850 (WP_013552090.1, 383 aa), CELAL_RS18085 (WP_013552336.1, 406 aa)
- MET2, Homoserine O-acetyltransferase (COG2021; EC 2.3.1.31): CELAL_RS10745 (WP_013550933.1, 1128 aa)
- MET17, O-acetylhomoserine sulfhydrylase (COG2873; EC 2.5.1.49): CELAL_RS10740 (WP_013550932.1, 424 aa)
- MetE, Methionine synthase II (cobalamin-independent) (COG0620; EC 2.1.1.14): CELAL_RS01025 (WP_013549053.1, 773 aa)
- MetH1, Methionine synthase I (cobalamin-dependent), methyltransferase domain (COG0646; EC 2.1.1.13): CELAL_RS10800 (WP_013550944.1, 331 aa)
- MetH2, Methionine synthase I, cobalamin-binding domain (COG1410; EC 2.1.1.13): CELAL_RS10805 (WP_013550945.1, 910 aa)
- MetK, S-adenosylmethionine synthetase (COG0192; EC 2.5.1.6): CELAL_RS10735 (WP_013550931.1, 418 aa)
Not found in this genome: MetA (COG1897), MetK2 (COG1812)
